MapMan bin: Protein modification > methylation
Species: Carpinus fangiana
Database: MapMan bin assignment (PLAZA 5.0)
Identifier: 18.10
Parent bin: Protein modification
Child terms with annotated genes: Protein modification > methylation > glutamate O-carboxy-methyltransferase (1); Protein modification > methylation > type-I arginine N-methyltransferase (PRMT10) (1); Protein modification > methylation > type-II arginine N-methyltransferase (PRMT7) (1); Protein modification > methylation > protein-S-isoprenylcysteine O-carboxy-methyltransferase (1)

Protein modification > methylation > glutamate O-carboxy-methyltransferase (1):
Cfa019448

Protein modification > methylation > type-I arginine N-methyltransferase (PRMT10) (1):
Cfa003336

Protein modification > methylation > type-II arginine N-methyltransferase (PRMT7) (1):
Cfa012713

Protein modification > methylation > protein-S-isoprenylcysteine O-carboxy-methyltransferase (1):
Cfa021666
